Pathway: Riboflavin metabolism - Paremcibacter congregatus
KEGG pathway ecog00740
Organism: Paremcibacter congregatus (Prokaryotes > Bacteria > Alphaproteobacteria > Paremcibacter)
Derived from the reference map by orthology, which does not show that the pathway is active here.
Class: Metabolism > Metabolism of cofactors and vitamins

Riboflavin biosynthesis, plants and bacteria, GTP => riboflavin/FMN/FAD (module M00125, partly present)
(1) GTP => 2,5-Diamino-6-(5-phospho-D-ribosylamino)pyrimidin-4(3H)-one. GTP + 4 H2O <=> Formate + 2,5-Diamino-6-(5-phospho-D-ribosylamino)pyrimidin-4(3H)-one + 2 Orthophosphate (R00425, EC 3.5.4.25). Catalysed by GTP cyclohydrolase II: ribA (FIV45_00385); 3,4-dihydroxy 2-butanone 4-phosphate synthase / GTP cyclohydrolase II: ribB (FIV45_08980).
(2) 2,5-Diamino-6-(5-phospho-D-ribosylamino)pyrimidin-4(3H)-one => 5-Amino-6-(5'-phosphoribosylamino)uracil. 2,5-Diamino-6-(5-phospho-D-ribosylamino)pyrimidin-4(3H)-one + H2O <=> 5-Amino-6-(5'-phosphoribosylamino)uracil + Ammonia (R03459, EC 3.5.4.26). Catalysed by diaminohydroxyphosphoribosylaminopyrimidine deaminase / 5-amino-6-(5-phosphoribosylamino)uracil reductase: ribD (FIV45_08990).
(3) 5-Amino-6-(5'-phosphoribosylamino)uracil => 5-Amino-6-(5'-phospho-D-ribitylamino)uracil. 5-Amino-6-(5'-phospho-D-ribitylamino)uracil + NADP+ <=> 5-Amino-6-(5'-phosphoribosylamino)uracil + NADPH + H+ (R03458, EC 1.1.1.193). Catalysed by diaminohydroxyphosphoribosylaminopyrimidine deaminase / 5-amino-6-(5-phosphoribosylamino)uracil reductase: ribD.
(4) 5-Amino-6-(5'-phospho-D-ribitylamino)uracil => 5-Amino-6-(1-D-ribitylamino)uracil. Reaction R07280. No gene is listed for this step.
(5) New starting compound: D-Ribulose 5-phosphate => L-3,4-Dihydroxybutan-2-one 4-phosphate. D-Ribulose 5-phosphate <=> L-3,4-Dihydroxybutan-2-one 4-phosphate + Formate (R07281, EC 4.1.99.12). Catalysed by 3,4-dihydroxy 2-butanone 4-phosphate synthase / GTP cyclohydrolase II: ribB.
(6) 5-Amino-6-(1-D-ribitylamino)uracil + L-3,4-Dihydroxybutan-2-one 4-phosphate => 6,7-Dimethyl-8-(D-ribityl)lumazine. 5-Amino-6-(1-D-ribitylamino)uracil + L-3,4-Dihydroxybutan-2-one 4-phosphate <=> 6,7-Dimethyl-8-(D-ribityl)lumazine + 2 H2O + Orthophosphate (R04457, EC 2.5.1.78). Catalysed by 6,7-dimethyl-8-ribityllumazine synthase: FIV45_05190, FIV45_08975.
(7) 6,7-Dimethyl-8-(D-ribityl)lumazine => Riboflavin. 2 6,7-Dimethyl-8-(D-ribityl)lumazine <=> Riboflavin + 5-Amino-6-(1-D-ribitylamino)uracil (R00066, EC 2.5.1.9). Catalysed by riboflavin synthase: FIV45_08985.
(8) Riboflavin => FMN. ATP + Riboflavin <=> ADP + FMN (R00549, EC 2.7.1.26). Catalysed by riboflavin kinase / FMN adenylyltransferase: FIV45_01315.
(9) FMN => FAD. ATP + FMN <=> Diphosphate + FAD (R00161, EC 2.7.7.2). Catalysed by riboflavin kinase / FMN adenylyltransferase: FIV45_01315.

Further reactions
- Reduced FMN => Dimethylbenzimidazole. Reduced FMN + Oxygen <=> Dimethylbenzimidazole + D-Erythrose 4-phosphate + H2O (R09083, EC 1.13.11.79). Catalysed by 5,6-dimethylbenzimidazole synthase: bluB (FIV45_04675).
- Dimethylallyl phosphate + Reduced FMN => Prenylated FMNH2. Dimethylallyl phosphate + Reduced FMN <=> Prenylated FMNH2 + Orthophosphate (R11225, EC 2.5.1.129). Catalysed by flavin prenyltransferase: FIV45_01825.
